# Cyanoamino acid metabolism - Macrococcus bovicus
KEGG pathway mboc00460
Organism: Macrococcus bovicus (Prokaryotes > Bacteria > Bacilli > Macrococcus)
Genes are placed on KEGG's reference pathway by orthology. The organism may not use every step.
Only part of this genome's gene assignments is listed here.
Class: Metabolism > Metabolism of other amino acids

Reactions
* Glycine <=> L-Serine. 5,10-Methylenetetrahydrofolate + Glycine + H2O <=> Tetrahydrofolate + L-Serine (R00945, EC 2.1.2.1). Catalysed by glycine hydroxymethyltransferase: glyA (QSV55_10155).
